MapMan bin: protein > synthesis > misc;protein > synthesis > release
Species: Chlamydomonas reinhardtii
Database: MapMan bin assignment (MapMan 3, JGI v5.5)
Parent bin: protein > synthesis > misc;protein > synthesis

Genes assigned to this bin (1):
- CHLRE_09g388615v5 (uncharacterized protein)
